Organism: Ostreococcus lucimarinus
Source: MapMan bin assignment (Mercator4 X4, Ensembl Plants 39)

MUS81-dependent (1):
- OSTLU_92534 (predicted protein)

MUS81-independent (2):
- OSTLU_38435 (hypothetical protein)
- OSTLU_40984 (hypothetical protein)

MapMan bin: Cell cycle > mitosis and meiosis > meiotic recombination > meiotic crossover > class II interference-insensitive crossover pathway
Identifier: 13.3.6.5.2
Parent bin: Cell cycle > mitosis and meiosis > meiotic recombination > meiotic crossover
Child terms with annotated genes: Cell cycle > mitosis and meiosis > meiotic recombination > meiotic crossover > class II interference-insensitive crossover pathway > MUS81-dependent pathway (1); Cell cycle > mitosis and meiosis > meiotic recombination > meiotic crossover > class II interference-insensitive crossover pathway > MUS81-independent pathway (2)
